Nutrient uptake > metal homeostasis > iron > chelation-based strategy uptake > phytosiderophore biosynthesis > deoxymugineic acid synthase
Triticum aestivum, MapMan bin assignment (PLAZA 5.0)

Identifier: 25.4.2.2.1.3
Parent bin: Nutrient uptake > metal homeostasis > iron > chelation-based strategy uptake > phytosiderophore biosynthesis

Genes assigned to this bin (2):
- LOC123085226 (deoxymugineic acid synthase 1-A)
- LOC123098127 (deoxymugineic acid synthase 1-D)
